AGORA2 Lactobacillus paraplantarum D2 1: Fatty acid synthesis
Organism: Lactobacillus paraplantarum D2 1
90 reactions and 6 genes.
Reactions are grouped by the subsystem they have in other AGORA2 strains.

1. 2-methylpropionyl-ACPmalonyl-[acyl-carrier-protein] C-acyltransferase (decarboxylating) (3OAS2M3), EC 2.3.1.41
   2-methylpropionyl-ACP,isobutyryl-ACP + H+ + Malonyl-[acyl-carrier protein] -> 4-methyl-3-oxo-pentanoyl-ACP + acyl carrier protein + CO2  (cytoplasm)
   Genes: LPPLD21_RS01075 and (LPPLD21_RS01055 or LPPLD21_RS04240)

2. 4-methyl-3-oxo-pentanoyl-ACPNADP+ oxidoreductase (3OAR4M5), EC 1.1.1.100
   4-methyl-3-oxo-pentanoyl-ACP + H+ + NADPH <-> 4-methyl-3-hydroxy-pentanoyl-ACP + NADP+  (cytoplasm)
   Genes: LPPLD21_RS01070 or LPPLD21_RS11935

3. 3-methylbutanoyl-ACPmalonyl-[acyl-carrier-protein] C-acyltransferase (decarboxylating) (3OAS3M4), EC 2.3.1.41
   3-methylbutanoyl-ACP,isovaleryl-ACP + H+ + Malonyl-[acyl-carrier protein] -> 5-methyl-3-oxo-hexanoyl-ACP + acyl carrier protein + CO2  (cytoplasm)
   Genes: LPPLD21_RS01075 and (LPPLD21_RS01055 or LPPLD21_RS04240)

4. 5-methyl-3-oxo-hexanoyl-ACPNADP+ oxidoreductase (3OAR5M6), EC 1.1.1.100
   5-methyl-3-oxo-hexanoyl-ACP + H+ + NADPH <-> 5-methyl-3-hydroxy-hexanoyl-ACP + NADP+  (cytoplasm)
   Genes: LPPLD21_RS11935 or LPPLD21_RS01070

5. 5-methyl-3-hydroxy-hexanoyl-ACP hydro-lyase (3HAD5M6), EC 4.2.1.59
   5-methyl-3-hydroxy-hexanoyl-ACP -> 5-methyl-trans-hex-2-enoyl-ACP + H2O  (cytoplasm)

6. 5-methyl-trans-hex-2-enoyl-ACPNAD+ oxidoreductase (A-specific) (EAR5M6x), EC 1.3.1.9
   5-methyl-trans-hex-2-enoyl-ACP + H+ + NADH -> 5-methyl-hexanoyl-ACP + NAD+  (cytoplasm)
   Genes: LPPLD21_RS01105

7. 5-methyl-hexanoyl-ACPmalonyl-[acyl-carrier-protein] C-acyltransferase (decarboxylating) (3OAS5M6), EC 2.3.1.41
   5-methyl-hexanoyl-ACP + H+ + Malonyl-[acyl-carrier protein] -> 7-methyl-3-oxo-octanoyl-ACP + acyl carrier protein + CO2  (cytoplasm)
   Genes: LPPLD21_RS01075 and (LPPLD21_RS01055 or LPPLD21_RS04240)

8. 7-methyl-3-oxo-octanoyl-ACPNADP+ oxidoreductase (3OAR7M8), EC 1.1.1.100
   7-methyl-3-oxo-octanoyl-ACP + H+ + NADPH <-> 7-methyl-3-hydroxy-octanoyl-ACP + NADP+  (cytoplasm)
   Genes: LPPLD21_RS11935 or LPPLD21_RS01070

9. 7-methyl-3-hydroxy-octanoyl-ACP hydro-lyase (3HAD7M8), EC 4.2.1.59
   7-methyl-3-hydroxy-octanoyl-ACP -> 7-methyl-trans-oct-2-enoyl-ACP + H2O  (cytoplasm)

10. 7-methyl-trans-oct-2-enoyl-ACPNAD+ oxidoreductase (A-specific) (EAR7M8x), EC 1.3.1.9
   7-methyl-trans-oct-2-enoyl-ACP + H+ + NADH -> 7-methyl-octanoyl-ACP + NAD+  (cytoplasm)
   Genes: LPPLD21_RS01105

11. 7-methyl-octanoyl-ACPmalonyl-[acyl-carrier-protein] C-acyltransferase (decarboxylating) (3OAS7M8), EC 2.3.1.41
   7-methyl-octanoyl-ACP + H+ + Malonyl-[acyl-carrier protein] -> 9-methyl-3-oxo-decanoyl-ACP + acyl carrier protein + CO2  (cytoplasm)
   Genes: (LPPLD21_RS01055 or LPPLD21_RS04240) and LPPLD21_RS01075

12. 9-methyl-3-oxo-decanoyl-ACPNADP+ oxidoreductase (3OAR9M10), EC 1.1.1.100
   9-methyl-3-oxo-decanoyl-ACP + H+ + NADPH <-> 9-methyl-3-hydroxy-decanoyl-ACP + NADP+  (cytoplasm)
   Genes: LPPLD21_RS01070 or LPPLD21_RS11935

13. 9-methyl-3-hydroxy-decanoyl-ACP hydro-lyase (3HAD9M10), EC 4.2.1.59
   9-methyl-3-hydroxy-decanoyl-ACP -> 9-methyl-trans-dec-2-enoyl-ACP + H2O  (cytoplasm)

14. 9-methyl-trans-dec-2-enoyl-ACPNAD+ oxidoreductase (A-specific) (EAR9M10x), EC 1.3.1.9
   9-methyl-trans-dec-2-enoyl-ACP + H+ + NADH -> 9-methyl-decanoyl-ACP + NAD+  (cytoplasm)
   Genes: LPPLD21_RS01105

15. 9-methyl-decanoyl-ACPmalonyl-[acyl-carrier-protein] C-acyltransferase (decarboxylating) (3OAS9M10), EC 2.3.1.41
   9-methyl-decanoyl-ACP + H+ + Malonyl-[acyl-carrier protein] -> 11-methyl-3-oxo-dodecanoyl-ACP + acyl carrier protein + CO2  (cytoplasm)
   Genes: (LPPLD21_RS04240 or LPPLD21_RS01055) and LPPLD21_RS01075

16. 11-methyl-3-oxo-dodecanoyl-ACPNADP+ oxidoreductase (3OAR11M12), EC 1.1.1.100
   11-methyl-3-oxo-dodecanoyl-ACP + H+ + NADPH <-> 11-methyl-3-hydroxy-dodecanoyl-ACP + NADP+  (cytoplasm)
   Genes: LPPLD21_RS11935 or LPPLD21_RS01070

17. 11-methyl-3-hydroxy-dodecanoyl-ACP hydro-lyase (3HAD11M12), EC 4.2.1.59
   11-methyl-3-hydroxy-dodecanoyl-ACP -> 11-methyl-trans-dodec-2-enoyl-ACP + H2O  (cytoplasm)

18. 11-methyl-trans-dodec-2-enoyl-ACPNAD+ oxidoreductase (A-specific) (EAR11M12x), EC 1.3.1.9
   11-methyl-trans-dodec-2-enoyl-ACP + H+ + NADH -> 11-methyl-dodecanoyl-ACP + NAD+  (cytoplasm)
   Genes: LPPLD21_RS01105

19. 11-methyl-dodecanoyl-ACPmalonyl-[acyl-carrier-protein] C-acyltransferase (decarboxylating) (3OAS11M12), EC 2.3.1.41
   11-methyl-dodecanoyl-ACP + H+ + Malonyl-[acyl-carrier protein] -> 13-methyl-3-oxo-tetra-decanoyl-ACP + acyl carrier protein + CO2  (cytoplasm)
   Genes: (LPPLD21_RS01055 or LPPLD21_RS04240) and LPPLD21_RS01075

20. 13-methyl-3-oxo-tetra-decanoyl-ACPNADP+ oxidoreductase (3OAR13M14), EC 1.1.1.100
   13-methyl-3-oxo-tetra-decanoyl-ACP + H+ + NADPH <-> 13-methyl-3-hydroxy-tetra-decanoyl-ACP + NADP+  (cytoplasm)
   Genes: LPPLD21_RS11935 or LPPLD21_RS01070

21. 13-methyl-3-hydroxy-tetra-decanoyl-ACP hydro-lyase (3HAD13M14), EC 4.2.1.59
   13-methyl-3-hydroxy-tetra-decanoyl-ACP -> 13-methyl-trans-tetra-dec-2-enoyl-ACP + H2O  (cytoplasm)

22. 13-methyl-trans-tetra-dec-2-enoyl-ACPNAD+ oxidoreductase (A-specific) (EAR13M14x), EC 1.3.1.9
   13-methyl-trans-tetra-dec-2-enoyl-ACP + H+ + NADH -> 13-methyl-tetra-decanoyl-ACP + NAD+  (cytoplasm)
   Genes: LPPLD21_RS01105

23. 13-methyl-tetra-decanoyl-ACPmalonyl-[acyl-carrier-protein] C-acyltransferase (decarboxylating) (3OAS13M14), EC 2.3.1.41
   13-methyl-tetra-decanoyl-ACP + H+ + Malonyl-[acyl-carrier protein] -> 15-methyl-3-oxo-hexa-decanoyl-ACP + acyl carrier protein + CO2  (cytoplasm)
   Genes: (LPPLD21_RS04240 or LPPLD21_RS01055) and LPPLD21_RS01075

24. 15-methyl-3-oxo-hexa-decanoyl-ACPNADP+ oxidoreductase (3OAR15M16), EC 1.1.1.100
   15-methyl-3-oxo-hexa-decanoyl-ACP + H+ + NADPH <-> 15-methyl-3-hydroxy-hexa-decanoyl-ACP + NADP+  (cytoplasm)
   Genes: LPPLD21_RS01070 or LPPLD21_RS11935

25. 15-methyl-3-hydroxy-hexa-decanoyl-ACP hydro-lyase (3HAD15M16), EC 4.2.1.59
   15-methyl-3-hydroxy-hexa-decanoyl-ACP -> 15-methyl-trans-hexa-dec-2-enoyl-ACP + H2O  (cytoplasm)

26. 15-methyl-trans-hexa-dec-2-enoyl-ACPNAD+ oxidoreductase (A-specific) (EAR15M16x), EC 1.3.1.9
   15-methyl-trans-hexa-dec-2-enoyl-ACP + H+ + NADH -> 15-methyl-hexa-decanoyl-ACP + NAD+  (cytoplasm)
   Genes: LPPLD21_RS01105

27. 4-methyl-3-oxo-hexanoyl-ACPmalonyl-[acyl-carrier-protein] C-acyltransferase (decarboxylating) (3OAS4M3O6), EC 2.3.1.41
   2-methylbutanoyl-ACP,2-methylbutyryl-ACP + H+ + Malonyl-[acyl-carrier protein] -> 4-methyl-3-oxo-hexanoyl-ACP + acyl carrier protein + CO2  (cytoplasm)
   Genes: (LPPLD21_RS04240 or LPPLD21_RS01055) and LPPLD21_RS01075

28. 4-methyl-3-oxo-hexanoyl-ACPNADP+ oxidoreductase (3OAR4M6), EC 1.1.1.100
   4-methyl-3-oxo-hexanoyl-ACP + H+ + NADPH <-> 4-methyl-3-hydroxy-hexanoyl-ACP + NADP+  (cytoplasm)
   Genes: LPPLD21_RS11935 or LPPLD21_RS01070

29. 4-methyl-3-hydroxy-hexanoyl-ACP hydro-lyase (3HAD4M6), EC 4.2.1.59
   4-methyl-3-hydroxy-hexanoyl-ACP -> 4-methyl-trans-hex-2-enoyl-ACP + H2O  (cytoplasm)

30. 4-methyl-trans-hex-2-enoyl-ACPNAD+ oxidoreductase (A-specific) (EAR4M6x), EC 1.3.1.9
   4-methyl-trans-hex-2-enoyl-ACP + H+ + NADH -> 4-methyl-hexanoyl-ACP + NAD+  (cytoplasm)
   Genes: LPPLD21_RS01105

31. 4-methyl-hexanoyl-ACPmalonyl-[acyl-carrier-protein] C-acyltransferase (decarboxylating) (3OAS4M6), EC 2.3.1.41
   4-methyl-hexanoyl-ACP + H+ + Malonyl-[acyl-carrier protein] -> 6-methyl-3-oxo-octanoyl-ACP + acyl carrier protein + CO2  (cytoplasm)
   Genes: LPPLD21_RS01075 and (LPPLD21_RS04240 or LPPLD21_RS01055)

32. 6-methyl-3-oxo-octanoyl-ACPNADP+ oxidoreductase (3OAR6M8), EC 1.1.1.100
   6-methyl-3-oxo-octanoyl-ACP + H+ + NADPH <-> 6-methyl-3-hydroxy-octanoyl-ACP + NADP+  (cytoplasm)
   Genes: LPPLD21_RS11935 or LPPLD21_RS01070

33. 6-methyl-3-hydroxy-octanoyl-ACP hydro-lyase (3HAD6M8), EC 4.2.1.59
   6-methyl-3-hydroxy-octanoyl-ACP -> 6-methyl-trans-oct-2-enoyl-ACP + H2O  (cytoplasm)

34. 6-methyl-trans-oct-2-enoyl-ACPNAD+ oxidoreductase (A-specific) (EAR6M8x), EC 1.3.1.9
   6-methyl-trans-oct-2-enoyl-ACP + H+ + NADH -> 6-methyl-octanoyl-ACP + NAD+  (cytoplasm)
   Genes: LPPLD21_RS01105

35. 6-methyl-octanoyl-ACPmalonyl-[acyl-carrier-protein] C-acyltransferase (decarboxylating) (3OAS6M8), EC 2.3.1.41
   6-methyl-octanoyl-ACP + H+ + Malonyl-[acyl-carrier protein] -> 8-methyl-3-oxo-decanoyl-ACP + acyl carrier protein + CO2  (cytoplasm)
   Genes: (LPPLD21_RS04240 or LPPLD21_RS01055) and LPPLD21_RS01075

36. 8-methyl-3-oxo-decanoyl-ACPNADP+ oxidoreductase (3OAR8M10), EC 1.1.1.100
   8-methyl-3-oxo-decanoyl-ACP + H+ + NADPH <-> 8-methyl-3-hydroxy-decanoyl-ACP + NADP+  (cytoplasm)
   Genes: LPPLD21_RS11935 or LPPLD21_RS01070

37. 8-methyl-3-hydroxy-decanoyl-ACP hydro-lyase (3HAD8M10), EC 4.2.1.59
   8-methyl-3-hydroxy-decanoyl-ACP -> 8-methyl-trans-dec-2-enoyl-ACP + H2O  (cytoplasm)

38. 8-methyl-trans-dec-2-enoyl-ACPNAD+ oxidoreductase (A-specific) (EAR8M10x), EC 1.3.1.9
   8-methyl-trans-dec-2-enoyl-ACP + H+ + NADH -> 8-methyl-decanoyl-ACP + NAD+  (cytoplasm)
   Genes: LPPLD21_RS01105

39. 8-methyl-decanoyl-ACPmalonyl-[acyl-carrier-protein] C-acyltransferase (decarboxylating) (3OAS8M10), EC 2.3.1.41
   8-methyl-decanoyl-ACP + H+ + Malonyl-[acyl-carrier protein] -> 10-methyl-3-oxo-dodecanoyl-ACP + acyl carrier protein + CO2  (cytoplasm)
   Genes: LPPLD21_RS01075 and (LPPLD21_RS04240 or LPPLD21_RS01055)

40. 10-methyl-3-oxo-dodecanoyl-ACPNADP+ oxidoreductase (3OAR10M12), EC 1.1.1.100
   10-methyl-3-oxo-dodecanoyl-ACP + H+ + NADPH <-> 10-methyl-3-hydroxy-dodecanoyl-ACP + NADP+  (cytoplasm)
   Genes: LPPLD21_RS11935 or LPPLD21_RS01070

41. 10-methyl-3-hydroxy-dodecanoyl-ACP hydro-lyase (3HAD10M12), EC 4.2.1.59
   10-methyl-3-hydroxy-dodecanoyl-ACP -> 10-methyl-trans-dodec-2-enoyl-ACP + H2O  (cytoplasm)

42. 10-methyl-trans-dodec-2-enoyl-ACPNAD+ oxidoreductase (A-specific) (EAR10M12x), EC 1.3.1.9
   10-methyl-trans-dodec-2-enoyl-ACP + H+ + NADH -> 10-methyl-dodecanoyl-ACP + NAD+  (cytoplasm)
   Genes: LPPLD21_RS01105

43. 10-methyl-dodecanoyl-ACPmalonyl-[acyl-carrier-protein] C-acyltransferase (decarboxylating) (3OAS10M12), EC 2.3.1.41
   10-methyl-dodecanoyl-ACP + H+ + Malonyl-[acyl-carrier protein] -> 12-methyl-3-oxo-tetra-decanoyl-ACP + acyl carrier protein + CO2  (cytoplasm)
   Genes: (LPPLD21_RS01055 or LPPLD21_RS04240) and LPPLD21_RS01075

44. 12-methyl-3-oxo-tetra-decanoyl-ACPNADP+ oxidoreductase (3OAR12M14), EC 1.1.1.100
   12-methyl-3-oxo-tetra-decanoyl-ACP + H+ + NADPH <-> 12-methyl-3-hydroxy-tetra-decanoyl-ACP + NADP+  (cytoplasm)
   Genes: LPPLD21_RS01070 or LPPLD21_RS11935

45. 12-methyl-3-hydroxy-tetra-decanoyl-ACP hydro-lyase (3HAD12M14), EC 4.2.1.59
   12-methyl-3-hydroxy-tetra-decanoyl-ACP -> 12-methyl-trans-tetra-dec-2-enoyl-ACP + H2O  (cytoplasm)

46. 12-methyl-trans-tetra-dec-2-enoyl-ACPNAD+ oxidoreductase (A-specific) (EAR12M14x), EC 1.3.1.9
   12-methyl-trans-tetra-dec-2-enoyl-ACP + H+ + NADH -> 12-methyl-tetra-decanoyl-ACP + NAD+  (cytoplasm)
   Genes: LPPLD21_RS01105

47. 12-methyl-tetra-decanoyl-ACPmalonyl-[acyl-carrier-protein] C-acyltransferase (decarboxylating) (3OAS12M14), EC 2.3.1.41
   12-methyl-tetra-decanoyl-ACP + H+ + Malonyl-[acyl-carrier protein] -> 14-methyl-3-oxo-hexa-decanoyl-ACP + acyl carrier protein + CO2  (cytoplasm)
   Genes: (LPPLD21_RS04240 or LPPLD21_RS01055) and LPPLD21_RS01075

48. 14-methyl-3-oxo-hexa-decanoyl-ACPNADP+ oxidoreductase (3OAR14M16), EC 1.1.1.100
   14-methyl-3-oxo-hexa-decanoyl-ACP + H+ + NADPH <-> 14-methyl-3-hydroxy-hexa-decanoyl-ACP + NADP+  (cytoplasm)
   Genes: LPPLD21_RS01070 or LPPLD21_RS11935

49. 14-methyl-3-hydroxy-hexa-decanoyl-ACP hydro-lyase (3HAD14M16), EC 4.2.1.59
   14-methyl-3-hydroxy-hexa-decanoyl-ACP -> 14-methyl-trans-hexa-dec-2-enoyl-ACP + H2O  (cytoplasm)

50. 14-methyl-trans-hexa-dec-2-enoyl-ACPNAD+ oxidoreductase (A-specific) (EAR14M16x), EC 1.3.1.9
   14-methyl-trans-hexa-dec-2-enoyl-ACP + H+ + NADH -> 14-methyl-hexa-decanoyl-ACP + NAD+  (cytoplasm)
   Genes: LPPLD21_RS01105

51. enoyl-[acyl-carrier-protein] reductase (NADH) (n-C10:0) (EAR100x), EC 1.3.1.9
   H+ + NADH + trans-Dec-2-enoyl-[acyl-carrier protein] -> Decanoyl-ACP (n-C10:0ACP) + NAD+  (cytoplasm)
   Genes: LPPLD21_RS01105

52. 3-oxoacyl-[acyl-carrier-protein] synthase (n-C12:0) (3OAS120), EC 2.3.1.41
   Decanoyl-ACP (n-C10:0ACP) + H+ + Malonyl-[acyl-carrier protein] -> 3-Oxododecanoyl-[acyl-carrier protein] + acyl carrier protein + CO2  (cytoplasm)
   Genes: (LPPLD21_RS04240 or LPPLD21_RS01055) and LPPLD21_RS01075

53. 3-oxoacyl-[acyl-carrier-protein] reductase (n-C12:0) (3OAR120), EC 1.1.1.100
   3-Oxododecanoyl-[acyl-carrier protein] + H+ + NADPH <-> (R)-3-Hydroxydodecanoyl-[acyl-carrier protein] + NADP+  (cytoplasm)
   Genes: LPPLD21_RS01070 or LPPLD21_RS11935

54. 10-methyl-trans-undec-2-enoyl-ACPNAD+ oxidoreductase (A-specific) (EAR10M11x), EC 1.3.1.9
   10-methyl-trans-undec-2-enoyl-ACP + H+ + NADH -> 10-methyl-undecanoyl-ACP + NAD+  (cytoplasm)
   Genes: LPPLD21_RS01105

55. 10-methyl-undecanoyl-ACPmalonyl-[acyl-carrier-protein] C-acyltransferase (decarboxylating) (3OAS10M11), EC 2.3.1.41
   10-methyl-undecanoyl-ACP + H+ + Malonyl-[acyl-carrier protein] -> 12-methyl-3-oxo-tridecanoyl-ACP + acyl carrier protein + CO2  (cytoplasm)
   Genes: LPPLD21_RS01075 and (LPPLD21_RS01055 or LPPLD21_RS04240)

56. 12-methyl-3-oxo-tridecanoyl-ACPNADP+ oxidoreductase (3OAR12M13), EC 1.1.1.100
   12-methyl-3-oxo-tridecanoyl-ACP + H+ + NADPH <-> 12-methyl-3-hydroxy-tridecanoyl-ACP + NADP+  (cytoplasm)
   Genes: LPPLD21_RS01070 or LPPLD21_RS11935

57. enoyl-[acyl-carrier-protein] reductase (NADH) (n-C12:0) (EAR120x), EC 1.3.1.9
   H+ + NADH + trans-Dodec-2-enoyl-[acyl-carrier protein] -> Dodecanoyl-ACP (n-C12:0ACP) + NAD+  (cytoplasm)
   Genes: LPPLD21_RS01105

58. 3-oxoacyl-[acyl-carrier-protein] synthase (n-C14:0) (3OAS140), EC 2.3.1.41
   Dodecanoyl-ACP (n-C12:0ACP) + H+ + Malonyl-[acyl-carrier protein] -> 3-Oxotetradecanoyl-[acyl-carrier protein] + acyl carrier protein + CO2  (cytoplasm)
   Genes: (LPPLD21_RS04240 or LPPLD21_RS01055) and LPPLD21_RS01075

59. 3-oxoacyl-[acyl-carrier-protein] reductase (n-C14:0) (3OAR140), EC 1.1.1.100
   3-Oxotetradecanoyl-[acyl-carrier protein] + H+ + NADPH <-> (R)-3-Hydroxytetradecanoyl-[acyl-carrier protein] + NADP+  (cytoplasm)
   Genes: LPPLD21_RS01070 or LPPLD21_RS11935

60. 12-methyl-trans-tridec-2-enoyl-ACPNAD+ oxidoreductase (A-specific) (EAR12M13x), EC 1.3.1.9
   12-methyl-trans-tridec-2-enoyl-ACP + H+ + NADH -> 12-methyl-tridecanoyl-ACP + NAD+  (cytoplasm)
   Genes: LPPLD21_RS01105

61. 12-methyl-tridecanoyl-ACPmalonyl-[acyl-carrier-protein] C-acyltransferase (decarboxylating) (3OAS12M13), EC 2.3.1.41
   12-methyl-tridecanoyl-ACP + H+ + Malonyl-[acyl-carrier protein] -> 14-methyl-3-oxo-pentadecanoyl-ACP + acyl carrier protein + CO2  (cytoplasm)
   Genes: LPPLD21_RS01075 and (LPPLD21_RS04240 or LPPLD21_RS01055)

62. 14-methyl-3-oxo-pentadecanoyl-ACPNADP+ oxidoreductase (3OAR14M15), EC 1.1.1.100
   14-methyl-3-oxo-pentadecanoyl-ACP + H+ + NADPH <-> 14-methyl-3-hydroxy-pentadecanoyl-ACP + NADP+  (cytoplasm)
   Genes: LPPLD21_RS11935 or LPPLD21_RS01070

63. enoyl-[acyl-carrier-protein] reductase (NADH) (n-C14:0) (EAR140x), EC 1.3.1.9
   H+ + NADH + trans-Tetradec-2-enoyl-[acyl-carrier protein] -> Myristoyl-ACP (n-C14:0ACP) + NAD+  (cytoplasm)
   Genes: LPPLD21_RS01105

64. 3-oxoacyl-[acyl-carrier-protein] synthase (n-C16:0) (3OAS160), EC 2.3.1.41
   H+ + Malonyl-[acyl-carrier protein] + Myristoyl-ACP (n-C14:0ACP) -> 3-Oxohexadecanoyl-[acyl-carrier protein] + acyl carrier protein + CO2  (cytoplasm)
   Genes: (LPPLD21_RS04240 or LPPLD21_RS01055) and LPPLD21_RS01075

65. 3-oxoacyl-[acyl-carrier-protein] reductase (n-C16:0) (3OAR160), EC 1.1.1.100
   3-Oxohexadecanoyl-[acyl-carrier protein] + H+ + NADPH <-> R-3-hydroxypalmitoyl-[acyl-carrier protein] + NADP+  (cytoplasm)
   Genes: LPPLD21_RS01070 or LPPLD21_RS11935

66. 14-methyl-trans-pentadec-2-enoyl-ACPNAD+ oxidoreductase (A-specific) (EAR14M15x), EC 1.3.1.9
   14-methyl-trans-pentadec-2-enoyl-ACP + H+ + NADH -> 14-methyl-pentadecanoyl-ACP + NAD+  (cytoplasm)
   Genes: LPPLD21_RS01105

67. enoyl-[acyl-carrier-protein] reductase (NADH) (n-C16:0) (EAR160x), EC 1.3.1.9
   H+ + NADH + trans-Hexadec-2-enoyl-[acyl-carrier protein] -> NAD+ + Palmitoyl-ACP (n-C16:0ACP)  (cytoplasm)
   Genes: LPPLD21_RS01105

68. 3-oxoacyl-[acyl-carrier-protein] synthase (n-C18:0) (3OAS180), EC 2.3.1.41
   H+ + Malonyl-[acyl-carrier protein] + Palmitoyl-ACP (n-C16:0ACP) -> 3-Oxooctadecanoyl-[acyl-carrier protein] + acyl carrier protein + CO2  (cytoplasm)
   Genes: (LPPLD21_RS04240 or LPPLD21_RS01055) and LPPLD21_RS01075

69. 3-oxoacyl-[acyl-carrier-protein] reductase (n-C18:0) (3OAR180), EC 1.1.1.100
   3-Oxooctadecanoyl-[acyl-carrier protein] + H+ + NADPH <-> (R)-3-Hydroxyoctadecanoyl-[acyl-carrier protein] + NADP+  (cytoplasm)
   Genes: LPPLD21_RS01070 or LPPLD21_RS11935

70. enoyl-[acyl-carrier-protein] reductase (NADH) (n-C18:0) (EAR180x), EC 1.3.1.9
   H+ + NADH + trans-octadec-2-enoyl-[acyl-carrier protein] -> NAD+ + Octadecanoyl-ACP (n-C18:0ACP)  (cytoplasm)
   Genes: LPPLD21_RS01105

71. enoyl-[acyl-carrier-protein] reductase (NADH) (n-C4:0) (EAR40x), EC 1.3.1.9
   But-2-enoyl-[acyl-carrier protein] + H+ + NADH -> Butyryl-ACP (n-C4:0ACP) + NAD+  (cytoplasm)
   Genes: LPPLD21_RS01105

72. 3-oxoacyl-[acyl-carrier-protein] synthase (n-C6:0) (3OAS60), EC 2.3.1.41
   Butyryl-ACP (n-C4:0ACP) + H+ + Malonyl-[acyl-carrier protein] -> 3-Oxohexanoyl-[acyl-carrier protein] + acyl carrier protein + CO2  (cytoplasm)
   Genes: LPPLD21_RS01075 and (LPPLD21_RS04240 or LPPLD21_RS01055)

73. 3-oxoacyl-[acyl-carrier-protein] reductase (n-C6:0) (3OAR60), EC 1.1.1.100
   3-Oxohexanoyl-[acyl-carrier protein] + H+ + NADPH <-> (R)-3-Hydroxyhexanoyl-[acyl-carrier protein] + NADP+  (cytoplasm)
   Genes: LPPLD21_RS01070 or LPPLD21_RS11935

74. 4-methyl-trans-pent-2-enoyl-ACPNAD+ oxidoreductase (A-specific) (EAR4M5x), EC 1.3.1.9
   4-methyl-trans-pent-2-enoyl-ACP + H+ + NADH -> 4-methyl-pentanoyl-ACP + NAD+  (cytoplasm)
   Genes: LPPLD21_RS01105

75. 4-methyl-pentanoyl-ACPmalonyl-[acyl-carrier-protein] C-acyltransferase (decarboxylating) (3OAS4M5), EC 2.3.1.41
   4-methyl-pentanoyl-ACP + H+ + Malonyl-[acyl-carrier protein] -> 6-methyl-3-oxo-heptanoyl-ACP + acyl carrier protein + CO2  (cytoplasm)
   Genes: LPPLD21_RS01075 and (LPPLD21_RS04240 or LPPLD21_RS01055)

76. 6-methyl-3-oxo-heptanoyl-ACPNADP+ oxidoreductase (3OAR6M7), EC 1.1.1.100
   6-methyl-3-oxo-heptanoyl-ACP + H+ + NADPH <-> 6-methyl-3-hydroxy-heptanoyl-ACP + NADP+  (cytoplasm)
   Genes: LPPLD21_RS11935 or LPPLD21_RS01070

77. enoyl-[acyl-carrier-protein] reductase (NADH) (n-C6:0) (EAR60x), EC 1.3.1.9
   H+ + NADH + trans-Hex-2-enoyl-[acyl-carrier protein] -> Hexanoyl-ACP (n-C6:0ACP) + NAD+  (cytoplasm)
   Genes: LPPLD21_RS01105

78. 3-oxoacyl-[acyl-carrier-protein] synthase (n-C8:0) (3OAS80), EC 2.3.1.41
   H+ + Hexanoyl-ACP (n-C6:0ACP) + Malonyl-[acyl-carrier protein] -> 3-Oxooctanoyl-[acyl-carrier protein] + acyl carrier protein + CO2  (cytoplasm)
   Genes: LPPLD21_RS01075 and (LPPLD21_RS04240 or LPPLD21_RS01055)

79. 3-oxoacyl-[acyl-carrier-protein] reductase (n-C8:0) (3OAR80), EC 1.1.1.100
   3-Oxooctanoyl-[acyl-carrier protein] + H+ + NADPH <-> (R)-3-Hydroxyoctanoyl-[acyl-carrier protein] + NADP+  (cytoplasm)
   Genes: LPPLD21_RS11935 or LPPLD21_RS01070

80. 6-methyl-trans-hept-2-enoyl-ACPNAD+ oxidoreductase (A-specific) (EAR6M7x), EC 1.3.1.9
   6-methyl-trans-hept-2-enoyl-ACP + H+ + NADH -> 6-methyl-heptanoyl-ACP + NAD+  (cytoplasm)
   Genes: LPPLD21_RS01105

81. 6-methyl-heptanoyl-ACPmalonyl-[acyl-carrier-protein] C-acyltransferase (decarboxylating) (3OAS6M7), EC 2.3.1.41
   6-methyl-heptanoyl-ACP + H+ + Malonyl-[acyl-carrier protein] -> 8-methyl-3-oxo-nonanoyl-ACP + acyl carrier protein + CO2  (cytoplasm)
   Genes: LPPLD21_RS01075 and (LPPLD21_RS01055 or LPPLD21_RS04240)

82. 8-methyl-3-oxo-nonanoyl-ACPNADP+ oxidoreductase (3OAR8M9), EC 1.1.1.100
   8-methyl-3-oxo-nonanoyl-ACP + H+ + NADPH <-> 8-methyl-3-hydroxy-nonanoyl-ACP + NADP+  (cytoplasm)
   Genes: LPPLD21_RS01070 or LPPLD21_RS11935

83. enoyl-[acyl-carrier-protein] reductase (NADH) (n-C8:0) (EAR80x), EC 1.3.1.9
   H+ + NADH + trans-Oct-2-enoyl-[acyl-carrier protein] -> NAD+ + Octanoyl-ACP (n-C8:0ACP)  (cytoplasm)
   Genes: LPPLD21_RS01105

84. 3-oxoacyl-[acyl-carrier-protein] synthase (n-C10:0) (3OAS100), EC 2.3.1.41
   H+ + Malonyl-[acyl-carrier protein] + Octanoyl-ACP (n-C8:0ACP) -> 3-Oxodecanoyl-[acyl-carrier protein] + acyl carrier protein + CO2  (cytoplasm)
   Genes: (LPPLD21_RS01055 or LPPLD21_RS04240) and LPPLD21_RS01075

85. 3-oxoacyl-[acyl-carrier-protein] reductase (n-C10:0) (3OAR100), EC 1.1.1.100
   3-Oxodecanoyl-[acyl-carrier protein] + H+ + NADPH <-> (R)-3-Hydroxydecanoyl-[acyl-carrier protein] + NADP+  (cytoplasm)
   Genes: LPPLD21_RS11935 or LPPLD21_RS01070

86. 8-methyl-trans-non-2-enoyl-ACPNAD+ oxidoreductase (A-specific) (EAR8M9x), EC 1.3.1.9
   8-methyl-trans-non-2-enoyl-ACP + H+ + NADH -> 8-methyl-nonanoyl-ACP + NAD+  (cytoplasm)
   Genes: LPPLD21_RS01105

87. 8-methyl-nonanoyl-ACPmalonyl-[acyl-carrier-protein] C-acyltransferase (decarboxylating) (3OAS8M9), EC 2.3.1.41
   8-methyl-nonanoyl-ACP + H+ + Malonyl-[acyl-carrier protein] -> 10-methyl-3-oxo-undecanoyl-ACP + acyl carrier protein + CO2  (cytoplasm)
   Genes: LPPLD21_RS01075 and (LPPLD21_RS01055 or LPPLD21_RS04240)

88. 10-methyl-3-oxo-undecanoyl-ACPNADP+ oxidoreductase (3OAR10M11), EC 1.1.1.100
   10-methyl-3-oxo-undecanoyl-ACP + H+ + NADPH <-> 10-methyl-3-hydroxy-undecanoyl-ACP + NADP+  (cytoplasm)
   Genes: LPPLD21_RS11935 or LPPLD21_RS01070

89. beta-ketoacyl-ACP synthase (KAS14), EC 2.3.1.41
   Acetyl-ACP + H+ + Malonyl-[acyl-carrier protein] -> acyl carrier protein + Acetoacetyl-ACP + CO2  (cytoplasm)
   Genes: LPPLD21_RS01075 and (LPPLD21_RS04240 or LPPLD21_RS01055)

90. 3-oxoacyl-[acyl-carrier-protein] reductase (n-C4:0) (3OAR40), EC 1.1.1.100
   Acetoacetyl-ACP + H+ + NADPH <-> (3R)-3-Hydroxyacyl-[acyl-carrier protein] + NADP+  (cytoplasm)
   Genes: LPPLD21_RS11935 or LPPLD21_RS01070

Genes: LPPLD21_RS11935, LPPLD21_RS01070, LPPLD21_RS01055, LPPLD21_RS04240, LPPLD21_RS01075, LPPLD21_RS01105